L-histidine biosynthesis in Peribacillus deserti

Class: Amino-acid biosynthesis. Proteins placed by automatic annotation (unreviewed entries).

Sub-pathway: L-histidine from 5-phospho-alpha-D-ribose 1-diphosphate
Step 1 of 9: ATP phosphoribosyltransferase (EC 2.4.2.17). Genes: hisG (CUU66_15340, A0A2N5M410)
  1-(5-phospho-beta-D-ribosyl)-ATP + diphosphate = 5-phospho-alpha-D-ribose 1-diphosphate + ATP [RHEA:18473]
Step 3 of 9: phosphoribosyl-AMP cyclohydrolase (EC 3.5.4.19); phosphoribosyl-ATP diphosphatase (EC 3.6.1.31). Genes: hisI (CUU66_15370, A0A2N5M3U2)
  1-(5-phospho-beta-D-ribosyl)-5'-AMP + H2O = 1-(5-phospho-beta-D-ribosyl)-5-[(5-phospho-beta-D-ribosylamino)methylideneamino]imidazole-4-carboxamide [RHEA:20049]
  1-(5-phospho-beta-D-ribosyl)-ATP + H2O = 1-(5-phospho-beta-D-ribosyl)-5'-AMP + diphosphate + H(+) [RHEA:22828]
Step 4 of 9: 1-(5-phosphoribosyl)-5-[(5-phosphoribosylamino)methylideneamino]imidazole-4-carboxamide isomerase (EC 5.3.1.16). Genes: hisA (CUU66_15360, A0A2N5M3T6)
  1-(5-phospho-beta-D-ribosyl)-5-[(5-phospho-beta-D-ribosylamino)methylideneamino]imidazole-4-carboxamide = 5-[(5-phospho-1-deoxy-D-ribulos-1-ylimino)methylamino]-1-(5-phospho-beta-D-ribosyl)imidazole-4-carboxamide [RHEA:15469]
Step 5 of 9: imidazole glycerol-phosphate synthase (EC 4.3.2.10). Genes: hisF (CUU66_15365, A0A2N5M3T8)
  5-[(5-phospho-1-deoxy-D-ribulos-1-ylimino)methylamino]-1-(5-phospho-beta-D-ribosyl)imidazole-4-carboxamide + L-glutamine = D-erythro-1-(imidazol-4-yl)glycerol 3-phosphate + 5-amino-1-(5-phospho-beta-D-ribosyl)imidazole-4-carboxamide + L-glutamate + H(+) [RHEA:24793]
Step 5 of 9: imidazole glycerol-phosphate synthase (EC 4.3.2.10); glutaminase (EC 3.5.1.2). Genes: hisH (CUU66_15355, A0A2N5M3W8)
  5-[(5-phospho-1-deoxy-D-ribulos-1-ylimino)methylamino]-1-(5-phospho-beta-D-ribosyl)imidazole-4-carboxamide + L-glutamine = D-erythro-1-(imidazol-4-yl)glycerol 3-phosphate + 5-amino-1-(5-phospho-beta-D-ribosyl)imidazole-4-carboxamide + L-glutamate + H(+) [RHEA:24793]
  L-glutamine + H2O = L-glutamate + NH4(+) [RHEA:15889]
Step 6 of 9: imidazoleglycerol-phosphate dehydratase (EC 4.2.1.19). Genes: hisB (CUU66_15350, A0A2N5M3T4)
  D-erythro-1-(imidazol-4-yl)glycerol 3-phosphate = 3-(imidazol-4-yl)-2-oxopropyl phosphate + H2O [RHEA:11040]
Step 7 of 9: histidinol-phosphate transaminase (EC 2.6.1.9). Genes: hisC (CUU66_19160, A0A2N5M1T8)
  L-histidinol phosphate + 2-oxoglutarate = 3-(imidazol-4-yl)-2-oxopropyl phosphate + L-glutamate [RHEA:23744]
Step 8 of 9: histidinol-phosphatase (EC 3.1.3.15). Genes: CUU66_22785 (A0A2N5M001), CUU66_18925 (A0A2N5M1Q1), CUU66_10715 (A0A2N5M6G4)
  L-histidinol phosphate + H2O = L-histidinol + phosphate [RHEA:14465]
Step 9 of 9: histidinol dehydrogenase (EC 1.1.1.23). Genes: hisD (CUU66_15345, A0A2N5M3Z1)
  L-histidinol + 2 NAD(+) + H2O = L-histidine + 2 NADH + 3 H(+) [RHEA:20641]

Not placed at a step:
Other members. Genes: hisZ (CUU66_15335, A0A2N5M3V9)
